AMP biosynthesis via de novo pathway in Bifidobacterium ramosum

Class: Purine metabolism. Proteins placed by automatic annotation (unreviewed entries).

Sub-pathway: AMP from IMP
Step 1 of 2: adenylosuccinate synthase (EC 6.3.4.4). Genes: purA (DSM100688_2029, A0A6L4WXH5)
  IMP + L-aspartate + GTP = N(6)-(1,2-dicarboxyethyl)-AMP + GDP + phosphate + 2 H(+) [RHEA:15753]
